Pathway: Lysine degradation - Picosynechococcus sp. PCC 7002
KEGG pathway syp00310
Organism: Picosynechococcus sp. PCC 7002 (Prokaryotes > Bacteria > Cyanobacteriota > Picosynechococcus)
Projected from a reference pathway through KEGG orthologs, so not all of it need apply to this organism.
Class: Metabolism > Amino acid metabolism

[Reactions]
* 5-Oxopentanoate <=> Glutarate. 5-Oxopentanoate + NAD+ + H2O <=> Glutarate + NADH + H+ (R02401, EC 1.2.1.20). Catalysed by succinate-semialdehyde dehydrogenase / glutarate-semialdehyde dehydrogenase: SYNPCC7002_A2771.
* Enzyme N6-(dihydrolipoyl)lysine => Enzyme N6-(lipoyl)lysine. Enzyme N6-(dihydrolipoyl)lysine + NAD+ <=> Enzyme N6-(lipoyl)lysine + NADH + H+ (R07618, EC 1.8.1.4). Catalysed by dihydrolipoyl dehydrogenase: ipdA (SYNPCC7002_A1126).
